# Carbapenem biosynthesis - Sphingobacterium bambusae
KEGG pathway sbam00332
Organism: Sphingobacterium bambusae (Prokaryotes > Bacteria > Bacteroidota > Sphingobacterium)
The steps and any description are KEGG's general ones. This genome's genes are matched to them by orthology.
Only part of this genome's gene assignments is listed here.
Class: Metabolism > Biosynthesis of other secondary metabolites

Carbapenems are broad-spectrum beta-lactam antibiotics, which are often considered as the antibiotics of last resort. A naturally occurring carbapenem, thienamycin, was first discovered in Streptomyces cattleya. This diagram shows how a simple carbapenem, carbapenem-3-carboxylate, is synthesized from malonyl-CoA and pyrroline-5-carboxylate. For structurally complex carbapenems, such as thienamycin, olivanic acid, epi-thienamycin and carbapenems of the OA-6129 group, uncertainty remains about the mechanism and timing for the inversion of the C-5 carbapenam bridgehead, the desaturation of the C-2/C-3 bond and the attachment of the C-2 and C-6 side chains.

Reactions:
  L-Glutamate => L-Glutamyl 5-phosphate. ATP + L-Glutamate <=> ADP + L-Glutamyl 5-phosphate (R00239, EC 2.7.2.11). Catalysed by glutamate 5-kinase: proB (SCB77_15270).
